Organism: Photorhabdus cinerea. Proteins placed by automatic annotation (unreviewed entries).

Sub-pathway: glycolate from 2-phosphoglycolate
Step 1 of 1: phosphoglycolate phosphatase (EC 3.1.3.18). Genes: C5469_14920 (A0A7X5QFA0)
  2-phosphoglycolate + H2O = glycolate + phosphate [RHEA:14369]

Pathway: glycolate biosynthesis (organic acid metabolism) in Photorhabdus cinerea.
